Pathway: RNA polymerase - Parasynechococcus marenigrum
KEGG pathway syw03020
Organism: Parasynechococcus marenigrum (Prokaryotes > Bacteria > Cyanobacteriota > Parasynechococcus)
Projected from a reference pathway through KEGG orthologs, so not all of it need apply to this organism.
Class: Genetic Information Processing > Transcription

Genes
- rpoB (SYNW0613): DNA-directed RNA polymerase beta chain [K03043; EC 2.7.7.6]
- rpoC1 (SYNW0614): RNA polymerase gamma subunit [K03046; EC 2.7.7.6]
- rpoC2 (SYNW0615): RNA polymerase beta prime subunit [K03046; EC 2.7.7.6]
- rpoA (SYNW2090): RNA polymerase alpha subunit [K03040; EC 2.7.7.6]
- rpoZ (SYNW0525): putative DNA-directed RNA polymerase (omega chain) [K03060; EC 2.7.7.6]
